Organism: Solanum tuberosum. PlantSEED functional roles with their genes and reactions; genes were assigned by protein similarity to curated Arabidopsis enzymes.

UDP-glucose dehydrogenase (EC 1.1.1.22)
  genes: PGSC0003DMP400043624, PGSC0003DMP400059070, PGSC0003DMP400002620, PGSC0003DMP400055879
  H2O + 2 NAD + UDP-glucose <=> 2 NADH + 3 H+ + UDPglucuronate
UDP-glucose 4-epimerase (EC 5.1.3.2)
  genes: PGSC0003DMP400005487, PGSC0003DMP400008909, PGSC0003DMP400021728
  UDP-glucose <=> UDP-galactose
Hexokinase (EC 2.7.1.1)
  genes: PGSC0003DMP400023328, PGSC0003DMP400004477, PGSC0003DMP400000588, PGSC0003DMP400028894
  ATP + beta-D-Glucose <=> ADP + H+ + beta-D-Glucose 6-phosphate
  ATP + MANNOSE <=> ADP + H+ + D-mannose-6-phosphate
  ATP + alpha-D-Galactose <=> ADP + H+ + D-Galactose 1-phosphate
  ATP + alpha-D-Glucose <=> ADP + H+ + alpha-D-Glucose 6-phosphate
  ATP + beta-D-Fructose <=> ADP + H+ + beta-D-Fructose 6-phosphate
Aldose 1-epimerase (EC 5.1.3.3)
  genes: PGSC0003DMP400031513, PGSC0003DMP400002365, PGSC0003DMP400002362, PGSC0003DMP400002366, PGSC0003DMP400002364, PGSC0003DMP400002363, PGSC0003DMP400010222
  beta D-Galactose <=> alpha-D-Galactose
Galactokinase (EC 2.7.1.6)
  genes: PGSC0003DMP400029879
  ATP + alpha-D-Galactose <=> ADP + H+ + D-Galactose 1-phosphate
UTP--glucose-1-phosphate uridylyltransferase (EC 2.7.7.9)
  genes: PGSC0003DMP400023600
  UTP + H+ + Glucose-1-phosphate <=> PPi + UDP-glucose
Sucrose synthase (EC 2.4.1.13)
  genes: PGSC0003DMP400023982, PGSC0003DMP400023980, PGSC0003DMP400005219, PGSC0003DMP400029252, PGSC0003DMP400054076
  UDP-glucose + beta-D-Fructose <=> UDP + H+ + Sucrose

PlantSEED subsystem: Galactose degradation.
Class: Carbohydrates
MetaCyc pathways covered: D-galactose detoxification; D-galactose degradation I (Leloir pathway)